A KEGG organism pathway
Organism: Metallosphaera tengchongensis (Prokaryotes > Archaea > Thermoproteota > Metallosphaera)
The steps and any description are KEGG's general ones. This genome's genes are matched to them by orthology.

## Reactions
(2E)-5-Methylhexa-2,4-dienoyl-CoA => 3-Hydroxy-5-methylhex-4-enoyl-CoA. (2E)-5-Methylhexa-2,4-dienoyl-CoA + H2O <=> 3-Hydroxy-5-methylhex-4-enoyl-CoA (R08093, EC 4.2.1.17). Catalysed by enoyl-CoA hydratase: GWK48_07185.
cis-2-Methyl-5-isopropylhexa-2,5-dienoyl-CoA => 3-Hydroxy-2,6-dimethyl-5-methylene-heptanoyl-CoA. cis-2-Methyl-5-isopropylhexa-2,5-dienoyl-CoA + H2O <=> 3-Hydroxy-2,6-dimethyl-5-methylene-heptanoyl-CoA (R06411, EC 4.2.1.17). Catalysed by enoyl-CoA hydratase: GWK48_07185.
trans-2-Methyl-5-isopropylhexa-2,5-dienoyl-CoA => 3-Hydroxy-2,6-dimethyl-5-methylene-heptanoyl-CoA. trans-2-Methyl-5-isopropylhexa-2,5-dienoyl-CoA + H2O <=> 3-Hydroxy-2,6-dimethyl-5-methylene-heptanoyl-CoA (R06412, EC 4.2.1.17). Catalysed by enoyl-CoA hydratase: GWK48_07185.

The pathway described above: Pinene, camphor and geraniol degradation - Metallosphaera tengchongensis
KEGG pathway mten00907
Class: Metabolism > Metabolism of terpenoids and polyketides
